Organism: Coffea canephora
Source: MapMan bin assignment (PLAZA 5.0)

Genes assigned to this bin (4):
Cc01_g20840, Cc03_g13840, Cc06_g12850, Cc11_g06600

MapMan bin: RNA processing > pre-mRNA splicing > U1/U2/U4/U5-associated Sm accessory ribonucleoprotein complex > component Sm-D2
Identifier: 16.2.2.3
Parent bin: RNA processing > pre-mRNA splicing > U1/U2/U4/U5-associated Sm accessory ribonucleoprotein complex
